Organism: Acetobacter orientalis. Proteins placed by automatic annotation (unreviewed entries).

Sub-pathway: (S)-tetrahydrodipicolinate from L-aspartate
Step 1 of 4: aspartate kinase (EC 2.7.2.4). Genes: Abor_024_119 (A0A252A4V9)
  L-aspartate + ATP = 4-phospho-L-aspartate + ADP [RHEA:23776]
Step 2 of 4: aspartate-semialdehyde dehydrogenase (EC 1.2.1.11). Genes: asd (Abor_013_107, A0A252A2J4)
  L-aspartate 4-semialdehyde + phosphate + NADP(+) = 4-phospho-L-aspartate + NADPH + H(+) [RHEA:24284]
Step 3 of 4: 4-hydroxy-tetrahydrodipicolinate synthase (EC 4.3.3.7). Genes: dapA (Abor_024_180, A0A0D6NMV8)
  L-aspartate 4-semialdehyde + pyruvate = (2S,4S)-4-hydroxy-2,3,4,5-tetrahydrodipicolinate + H2O + H(+) [RHEA:34171]
Step 4 of 4: 4-hydroxy-tetrahydrodipicolinate reductase (EC 1.17.1.8). Genes: dapB (Abor_039_038, A0A2Z5ZGK2)
  (S)-2,3,4,5-tetrahydrodipicolinate + NAD(+) + H2O = (2S,4S)-4-hydroxy-2,3,4,5-tetrahydrodipicolinate + NADH + H(+) [RHEA:35323]
  (S)-2,3,4,5-tetrahydrodipicolinate + NADP(+) + H2O = (2S,4S)-4-hydroxy-2,3,4,5-tetrahydrodipicolinate + NADPH + H(+) [RHEA:35331]

Sub-pathway: LL-2,6-diaminopimelate from (S)-tetrahydrodipicolinate (succinylase route)
Step 1 of 3: 2,3,4,5-tetrahydropyridine-2,6-dicarboxylate N-succinyltransferase (EC 2.3.1.117). Genes: dapD (Abor_010_030, A0A2Z5ZFX1)
  (S)-2,3,4,5-tetrahydrodipicolinate + succinyl-CoA + H2O = (S)-2-succinylamino-6-oxoheptanedioate + CoA [RHEA:17325]
Step 3 of 3: succinyl-diaminopimelate desuccinylase (EC 3.5.1.18). Genes: dapE (Abor_010_029, A0A2Z5ZFW8)
  N-succinyl-(2S,6S)-2,6-diaminopimelate + H2O = (2S,6S)-2,6-diaminopimelate + succinate [RHEA:22608]

Sub-pathway: DL-2,6-diaminopimelate from LL-2,6-diaminopimelate
Step 1 of 1: diaminopimelate epimerase (EC 5.1.1.7). Genes: dapF (Abor_065_055, A0A0D6NNS7)
  (2S,6S)-2,6-diaminopimelate = meso-2,6-diaminopimelate [RHEA:15393]

Sub-pathway: L-lysine from DL-2,6-diaminopimelate
Step 1 of 1: diaminopimelate decarboxylase (EC 4.1.1.20). Genes: lysA (Abor_014_198, A0A2Z5ZLS3)
  meso-2,6-diaminopimelate + H(+) = L-lysine + CO2 [RHEA:15101]

Pathway: L-lysine biosynthesis via DAP pathway (amino-acid biosynthesis) in Acetobacter orientalis.
